Protein biosynthesis > ribosome biogenesis > rRNA biosynthesis > ITS1 rRNA removal > assembly factor (BRX1)
Lactuca sativa, MapMan bin assignment (PLAZA 5.0)

Identifier: 17.1.1.8.1
Parent bin: Protein biosynthesis > ribosome biogenesis > rRNA biosynthesis > ITS1 rRNA removal

Genes assigned to this bin (2):
- Lsat_1_v5_gn_7_105060
- Lsat_1_v5_gn_9_57521
